MapMan bin: Cellular respiration > oxidative phosphorylation > cytochrome c oxidase complex > accessory assembly components > component COX11
Species: Lonicera japonica
Database: MapMan bin assignment (PLAZA 5.0)
Identifier: 2.4.5.2.1
Parent bin: Cellular respiration > oxidative phosphorylation > cytochrome c oxidase complex > accessory assembly components

Genes assigned to this bin (2):
- Lj2A513G59
- Lj4A255T25
